# Biosynthesis of various plant secondary metabolites - Vibrio neptunius
KEGG pathway vnp00999
Organism: Vibrio neptunius (Prokaryotes > Bacteria > other Gammaproteobacteria > Vibrio)
Derived from the reference map by orthology, which does not show that the pathway is active here.
Class: Metabolism > Biosynthesis of other secondary metabolites

Reactions
  L-Methionine => S-Adenosyl-L-methionine. Orthophosphate + Diphosphate + S-Adenosyl-L-methionine <=> ATP + L-Methionine + H2O (R00177, EC 2.5.1.6). Catalysed by S-adenosylmethionine synthetase: metK (KW548_04035).
  3-Dehydroshikimate => 3,5-Dehydroshikimate. 3-Dehydroshikimate + NADP+ <=> 3,5-Dehydroshikimate + NADPH + H+ (R12885, EC 1.1.1.25). Catalysed by shikimate dehydrogenase: aroE (KW548_01725).

Compounds on the reference map, across all species
S-Adenosyl-L-methionine; Acetyl-CoA; Oxaloacetate; L-Aspartate; L-Methionine; Phosphoenolpyruvate; L-Tryptophan; L-Phenylalanine; L-Tyrosine; Malonyl-CoA; Anthranilate; Agmatine; p-Coumaroyl-CoA; Chorismate; Prephenate; Caffeoyl-CoA; Geranylgeranyl diphosphate; Feruloyl-CoA; trans-Cinnamate; trans,trans-Farnesyl diphosphate; Indole; Shikimate; Coniferyl alcohol; Squalene; Bergaptol; Xanthotoxol; (S)-2,3-Epoxysqualene; 1-O-Galloyl-beta-D-glucose; 3-(2-Hydroxyphenyl)propanoate; Gallate; Scopolin; Bergapten; Scopoletin; trans-2-Hydroxycinnamate; Xanthotoxin; Isopimpinellin; Dihydrocoumarin; 3-Dehydroshikimate; 5-Hydroxyxanthotoxin; Indoleglycerol phosphate; p-Coumaroylagmatine; Pentagalloylglucose; DIMBOA-glucoside; trans-beta-D-Glucosyl-2-hydroxycinnamate; Nicotianamine; (+)-Pinoresinol; cis-2-Hydroxycinnamate; cis-beta-D-Glucosyl-2-hydroxycinnamate; Coumarin; Zeaxanthin; Dronabinol; Cannabidiol; Gramine; Hordatine A; Hordatine B; Crocetin; Crocin; beta-Amyrin; Echinocystic acid; Ginsenoside Rg1; Quillaic acid; Angelicin; Esculetin; Fraxetin; Marmesin; Psoralen; Scoparone; Umbelliferone; Deoxypodophyllotoxin; Dihydroanhydropodorhizol; Lariciresinol; Matairesinol; Cannabidiolic acid; Podophyllotoxin; 3-Hydroxyindolin-2-one; Indolin-2-one; 2'-Deoxymugineic acid; 3''-Deamino-3''-oxonicotianamine; Mugineic acid; 3-Epihydroxymugineic acid; 3-Epihydroxy-2'-deoxymugineic acid; HBOA; DIBOA; DIBOA-glucoside; Picrocrocin; Safranal; Oleanolic acid; trans-Crocetin (beta-D-glucosyl) (beta-D-gentibiosyl) ester; TRIBOA-glucoside; Isoscopoletin; Osthenol; Demethylsuberosin; Secoisolariciresinol; Feruloylagmatine; (+)-Columbianetin; Crocetin dialdehyde; (3S)-3-Hydroxycyclocitral; Dammarenediol-II; beta-D-Glucosyl crocetin; Bis(beta-D-glucosyl) crocetin; beta-D-Gentiobiosyl crocetin; Cannabigerolate; 3,5,7-Trioxododecanoyl-CoA; 2,4-Dihydroxy-6-pentylbenzoate; (-)-Lariciresinol; (-)-Pinoresinol; (+)-Secoisolariciresinol; Ginsenoside Rb1; Protopanaxadiol; Protopanaxatriol; Ginsenoside Rd; Ginsenoside Rg3; Ginsenoside F2; Ginsenoside F1; beta-Citraurin; Bursehernin; (-)-5'-Demethylyatein; Pluviatolide; 6-Hydroxyferuloyl-CoA; 3-(Aminomethyl)indole; (1H-Indol-3-yl)-N-methylmethanamine; Delta9-Tetrahydrocannabinolate; Sideretin; 2,4-Dihydroxycinnamoyl-CoA; Ginsenoside C-K; (20S)-Ginsenoside Rh2; Ginsenoside Rh1; Bergamottin; Epoxybergamottin; 6',7'-Dihydroxybergamottin; 3,5-Dehydroshikimate; 5,8-Dihydroxypsoralen; 8-Hydroxybergapten; 6,7,8-Trihydroxycoumarin; Quillaic acid 3-O-beta-D-glucuronide; Quillaic acid 3-O-beta-D-galactosyl-1,2-beta-D-glucuronide; Quillaic acid 3-O-beta-D-xylosyl-1,3-(beta-D-galactosyl-1,2)-beta-D-glucuronide; Quillaic acid 3-O-alpha-L-rhamnosyl-1,3-(beta-D-galactosyl-1,2)-beta-D-glucuronide; Quillaic acid 3-O-beta-D-xylosyl-1,3-(beta-D-galactosyl-1,2)-beta-D-glucuronide-28-O-beta-D-fucoside; Quillaic acid 3-O-alpha-L-rhamnosyl-1,3-(beta-D-galactosyl-1,2)-beta-D-glucuronide-28-O-beta-D-fucoside; Quillaic acid 3-O-beta-D-xylosyl-1,3-(beta-D-galactosyl-1,2)-beta-D-glucuronide-28-O-alpha-L-rhamnosyl-1,2-beta-D-fucoside; Quillaic acid 3-O-alpha-L-rhamnosyl-1,3-(beta-D-galactosyl-1,2)-beta-D-glucuronide-28-O-alpha-L-rhamnosyl-1,2-beta-D-fucoside; Quillaic acid 3-O-beta-D-xylosyl-1,3-(beta-D-galactosyl-1,2)-beta-D-glucuronide-28-O-beta-D-xylosyl-1,4-alpha-L-rhamnosyl-1,2-beta-D-fucoside; Quillaic acid 3-O-alpha-L-rhamnosyl-1,3-(beta-D-galactosyl-1,2)-beta-D-glucuronide-28-O-beta-D-xylosyl-1,4-alpha-L-rhamnosyl-1,2-beta-D-fucoside; Quillaic acid 3-O-beta-D-xylosyl-1,3-(beta-D-galactosyl-1,2)-beta-D-glucuronide-28-O-beta-D-xylosyl-1,3-beta-D-xylosyl-1,4-alpha-L-rhamnosyl-1,2-beta-D-fucoside; Quillaic acid 3-O-alpha-L-rhamnosyl-1,3-(beta-D-galactosyl-1,2)-beta-D-glucuronide-28-O-beta-D-xylosyl-1,3-beta-D-xylosyl-1,4-alpha-L-rhamnosyl-1,2-beta-D-fucoside; Quillaic acid 3-O-beta-D-xylosyl-1,3-(beta-D-galactosyl-1,2)-beta-D-glucuronide-28-O-beta-D-apiosyl-1,3-beta-D-xylosyl-1,4-alpha-L-rhamnosyl-1,2-beta-D-fucoside; Quillaic acid 3-O-alpha-L-rhamnosyl-1,3-(beta-D-galactosyl-1,2)-beta-D-glucuronide-28-O-beta-D-apiosyl-1,3-beta-D-xylosyl-1,4-alpha-L-rhamnosyl-1,2-beta-D-fucoside; Quillaic acid 3-O-beta-D-xylosyl-1,3-(beta-D-galactosyl-1,2)-beta-D-glucuronide 28-O-beta-D-apiosyl-1,3-beta-D-xylosyl-1,4-(beta-D-glucosyl-1,3)-alpha-L-rhamnosyl-1,2-(alpha-L-rhamnosyl-1,3)-4-O-acetyl-beta-D-fucoside

Related pathways
  Glycolysis / Gluconeogenesis; Citrate cycle (TCA cycle); Cysteine and methionine metabolism; Phenylalanine, tyrosine and tryptophan biosynthesis; Terpenoid backbone biosynthesis
